Organism: Gymnopus androsaceus JB14. Proteins placed by automatic annotation (unreviewed entries).

Sub-pathway: AMP from IMP
Step 1 of 2: adenylosuccinate synthase (EC 6.3.4.4). Genes: BT96DRAFT_847485 (A0A6A4IIX8)
  IMP + L-aspartate + GTP = N(6)-(1,2-dicarboxyethyl)-AMP + GDP + phosphate + 2 H(+) [RHEA:15753]
Step 2 of 2: adenylosuccinate lyase (EC 4.3.2.2). Genes: BT96DRAFT_921149 (A0A6A4HH00)
  (2S)-2-[5-amino-1-(5-phospho-beta-D-ribosyl)imidazole-4-carboxamido]succinate = 5-amino-1-(5-phospho-beta-D-ribosyl)imidazole-4-carboxamide + fumarate [RHEA:23920]
  N(6)-(1,2-dicarboxyethyl)-AMP = fumarate + AMP [RHEA:16853]

Pathway: AMP biosynthesis via de novo pathway (purine metabolism) in Gymnopus androsaceus JB14.
